# Carotenoid biosynthesis - Mycolicibacterium flavescens
KEGG pathway mflv00906
Organism: Mycolicibacterium flavescens (Prokaryotes > Bacteria > Actinomycetota > Mycolicibacterium)
Derived from the reference map by orthology, which does not show that the pathway is active here.
Class: Metabolism > Metabolism of terpenoids and polyketides

Lycopene biosynthesis, geranylgeranyl-PP => lycopene (module M00097, complete in this genome):
1) Geranylgeranyl diphosphate => Prephytoene diphosphate. 2 Geranylgeranyl diphosphate <=> Diphosphate + Prephytoene diphosphate (R02065, EC 2.5.1.32). Catalysed by 15-cis-phytoene synthase: crtM (NCTC10271_03416).
2) Prephytoene diphosphate => 15-cis-Phytoene. Prephytoene diphosphate <=> Diphosphate + 15-cis-Phytoene (R04218, EC 2.5.1.32). Catalysed by 15-cis-phytoene synthase: crtM.
3) 15-cis-Phytoene => 15,9'-dicis-Phytofluene. Reaction R09653. No gene is listed for this step.
4) 15,9'-dicis-Phytofluene => 9,15,9'-tricis-zeta-Carotene. Reaction R09654. No gene is listed for this step.
5) 9,15,9'-tricis-zeta-Carotene => 9,9'-dicis-zeta-Carotene. Reaction R09655. No gene is listed for this step.
6) 9,9'-dicis-zeta-Carotene => 7,9,9'-tricis-Neurosporene. Reaction R09656. No gene is listed for this step.
7) 7,9,9'-tricis-Neurosporene => 7,9,7',9'-tetracis-Lycopene. Reaction R09658. No gene is listed for this step.
8) 7,9,7',9'-tetracis-Lycopene => Lycopene. Reaction R07512. No gene is listed for this step.
9) From the product of step 2: 15-cis-Phytoene => all-trans-Phytofluene. 15-cis-Phytoene + Acceptor <=> all-trans-Phytofluene + Reduced acceptor (R09692, EC 1.3.99.28, 1.3.99.29, 1.3.99.31). Catalysed by phytoene desaturase: crtN (NCTC10271_03415).
10) all-trans-Phytofluene => all-trans-zeta-Carotene. all-trans-Phytofluene + Acceptor <=> all-trans-zeta-Carotene + Reduced acceptor (R04787, EC 1.3.99.28, 1.3.99.29, 1.3.99.31). Catalysed by phytoene desaturase: crtN.
11) all-trans-zeta-Carotene => all-trans-Neurosporene. all-trans-zeta-Carotene + Reduced acceptor + Oxygen <=> all-trans-Neurosporene + 2 H2O + Acceptor (R04798, EC 1.3.99.26, 1.3.99.28, 1.3.99.31). Catalysed by phytoene desaturase: crtN.
12) all-trans-Neurosporene => Lycopene. all-trans-Neurosporene + Reduced acceptor + Oxygen <=> Lycopene + Acceptor + 2 H2O (R04800, EC 1.3.99.26, 1.3.99.31). Catalysed by phytoene desaturase: crtN.

Further reactions:
* Prephytoene diphosphate => 15-cis-Phytoene. Prephytoene diphosphate <=> all-trans-Phytoene + Diphosphate (R07270, EC 2.5.1.32). Catalysed by 15-cis-phytoene synthase: crtM.
* gamma-Carotene => Chlorobactene. gamma-Carotene + 2 Acceptor <=> Chlorobactene + 2 Reduced acceptor (R07541, EC 1.3.99.39). Catalysed by carotenoid phi-ring synthase / carotenoid chi-ring synthase: pds_2 (NCTC10271_03420).
* beta-Carotene => beta-Isorenieratene. beta-Carotene + 2 Acceptor <=> beta-Isorenieratene + 2 Reduced acceptor (R07857, EC 1.3.99.39). Catalysed by carotenoid phi-ring synthase / carotenoid chi-ring synthase: pds_2.
* beta-Isorenieratene => Isorenieratene. beta-Isorenieratene + 2 Acceptor <=> Isorenieratene + 2 Reduced acceptor (R07858, EC 1.3.99.39). Catalysed by carotenoid phi-ring synthase / carotenoid chi-ring synthase: pds_2.

Modules complete in this genome:
* Lycopene biosynthesis, geranylgeranyl-PP => lycopene (M00097)
